Organism: Rosa chinensis
Source: RchinensisCyc enzyme list, placed on PMN pathways by enzyme name (computationally predicted pathway/genome database)

Reactions in order:
1. sucrose + H2O => β-D-fructofuranose + D-glucopyranose (EC 3.2.1.26, 3.2.1.48)
   no enzyme is linked to this step in the database
2. D-glucopyranose + ATP => D-glucopyranose 6-phosphate + ADP + H+ (EC 2.7.1.1, 2.7.1.2)
   enzyme: hexokinase, encoded by RcHm_v2.0_Chr2g0091971, RcHm_v2.0_Chr6g0302781, RcHm_v2.0_Chr2g0140711, RcHm_v2.0_Chr4g0405201, RcHm_v2.0_Chr6g0273951, RcHm_v2.0_Chr2g0109591, RcHm_v2.0_Chr2g0167931
3. α-D-glucose 6-phosphate <=> β-D-fructofuranose 6-phosphate (EC 5.3.1.9)
   enzyme: glucose-6-phosphate isomerase, encoded by RcHm_v2.0_Chr5g0052031, RcHm_v2.0_Chr6g0245801, RcHm_v2.0_Chr6g0300881, RcHm_v2.0_Chr7g0237251, RcHm_v2.0_Chr7g0237271, RcHm_v2.0_Chr7g0237281, RcHm_v2.0_Chr7g0237311, RcHm_v2.0_Chr7g0237321, RcHm_v2.0_Chr6g0272701
4. β-D-fructofuranose + ATP => H+ + β-D-fructofuranose 6-phosphate + ADP (EC 2.7.1.4)
   enzyme: fructokinase, encoded by RcHm_v2.0_Chr1g0376211, RcHm_v2.0_Chr6g0289391, RcHm_v2.0_Chr5g0068991, RcHm_v2.0_Chr3g0464071, RcHm_v2.0_Chr2g0091971, RcHm_v2.0_Chr6g0249341, RcHm_v2.0_Chr1g0351681, RcHm_v2.0_Chr3g0493391, RcHm_v2.0_Chr7g0194531, RcHm_v2.0_Chr7g0194641, RcHm_v2.0_Chr7g0194651, RcHm_v2.0_Chr4g0406591, RcHm_v2.0_Chr2g0109591, RcHm_v2.0_Chr2g0157021, RcHm_v2.0_Chr4g0437971
   follows step 1

Genes (29): RcHm_v2.0_Chr2g0091971, RcHm_v2.0_Chr6g0302781, RcHm_v2.0_Chr2g0140711, RcHm_v2.0_Chr4g0405201, RcHm_v2.0_Chr6g0273951, RcHm_v2.0_Chr2g0109591, RcHm_v2.0_Chr2g0167931, RcHm_v2.0_Chr5g0052031, RcHm_v2.0_Chr6g0245801, RcHm_v2.0_Chr6g0300881, RcHm_v2.0_Chr7g0237251, RcHm_v2.0_Chr7g0237271, RcHm_v2.0_Chr7g0237281, RcHm_v2.0_Chr7g0237311, RcHm_v2.0_Chr7g0237321, RcHm_v2.0_Chr6g0272701, RcHm_v2.0_Chr1g0376211, RcHm_v2.0_Chr6g0289391, RcHm_v2.0_Chr5g0068991, RcHm_v2.0_Chr3g0464071, RcHm_v2.0_Chr6g0249341, RcHm_v2.0_Chr1g0351681, RcHm_v2.0_Chr3g0493391, RcHm_v2.0_Chr7g0194531, RcHm_v2.0_Chr7g0194641, RcHm_v2.0_Chr7g0194651, RcHm_v2.0_Chr4g0406591, RcHm_v2.0_Chr2g0157021, RcHm_v2.0_Chr4g0437971

Pathway name: sucrose degradation III (sucrose invertase)

Identifier: PWY-621
Synonyms: sucrose mobilization
Pathway class: Sucrose Degradation
Part of: superpathway of sucrose and starch metabolism I (non-photosynthetic tissue)
Evidence in the reference record: computational

Summary (from the reference record of this pathway):
In plants, sucrose is cleaved by either invertase or sucrose synthase. Invertase activity is found in the cytoplasm, vacuole, and apoplast, whereas sucrose cleavage by sucrose synthase is only found in the cytoplasm. Hexoses derived from sucrose degradation are used to meet the energy and substrate requirements for plant growth or are used in the synthesis of fructans, starch, and cellulose.
